Organism: Dolichospermum compactum NIES-806. Proteins placed by automatic annotation (unreviewed entries).

Sub-pathway: heme O from protoheme
Step 1 of 1: heme o synthase (EC 2.5.1.141). Genes: ctaB (NIES806_45550, A0A1Z4VA46)
  heme b + (2E,6E)-farnesyl diphosphate + H2O = Fe(II)-heme o + diphosphate [RHEA:28070]

Pathway: heme O biosynthesis (porphyrin-containing compound metabolism) in Dolichospermum compactum NIES-806.
